A KEGG organism pathway
Organism: Diprion similis (Eukaryotes > Animals > Insects > Hymenoptera)
Genes are placed on KEGG's reference pathway by orthology. The organism may not use every step.

Reactions
* Lc3Cer => Lc4Cer. UDP-D-galactose + Lc3Cer <=> UDP + Lc4Cer (R06006, EC 2.4.1.86). Catalysed by beta-1,3-galactosyltransferase 1: 124404889, 124404890.
* Lc4Cer => IV2Fuc-Lc4Cer. GDP-L-fucose + Lc4Cer <=> GDP + IV2Fuc-Lc4Cer (R06156, EC 2.4.1.69). Catalysed by galactoside 2-L-fucosyltransferase 1/2: 124412855.
* (Gal)3 (Glc)1 (GlcNAc)1 (Cer)1 => Type IB glycolipid. GDP-L-fucose + G00038 <=> GDP + Type IB glycolipid (R06170, EC 2.4.1.69). Catalysed by galactoside 2-L-fucosyltransferase 1/2: 124412855.
* nLc6Cer => VI2Fuc-nLc6. GDP-L-fucose + nLc6Cer <=> GDP + VI2Fuc-nLc6 (R06035, EC 2.4.1.69). Catalysed by galactoside 2-L-fucosyltransferase 1/2: 124412855.
* IV3Gala-nLc4-Cer => Type II B antigen. GDP-L-fucose + IV3Gala-nLc4-Cer <=> GDP + Type II B antigen (R06027, EC 2.4.1.-). Catalysed by galactoside 2-L-fucosyltransferase 1/2: 124412855.
* Paragloboside => IV2Fuc-nLc4Cer. GDP-L-fucose + Paragloboside <=> GDP + IV2Fuc-nLc4Cer (R06024, EC 2.4.1.69). Catalysed by galactoside 2-L-fucosyltransferase 1/2: 124412855.
* Paragloboside => IV4Gala-nLc4-Cer. UDP-D-galactose + Paragloboside <=> UDP + IV4Gala-nLc4-Cer (R11375, EC 2.4.1.228). Catalysed by lactosylceramide 4-alpha-galactosyltransferase: 124404909.
* Gal-TypeIIA glycolipid => Type IIIH glycolipid. GDP-L-fucose + Gal-TypeIIA glycolipid <=> GDP + Type IIIH glycolipid (R06031, EC 2.4.1.69). Catalysed by galactoside 2-L-fucosyltransferase 1/2: 124412855.
* (Gal)4 (GalNAc)1 (Glc)1 (GlcNAc)2 (LFuc)1 (Cer)1 => (Gal)4 (GalNAc)1 (Glc)1 (GlcNAc)2 (LFuc)2 (Cer)1. GDP-L-fucose + G00073 <=> GDP + G00074 (R06041, EC 2.4.1.69). Catalysed by galactoside 2-L-fucosyltransferase 1/2: 124412855.
* GDP-L-fucose + iso-nLc8Cer <=> GDP + Monofucosyllactoisooctaosylceramide (R06085, EC 2.4.1.69). Catalysed by galactoside 2-L-fucosyltransferase 1/2: 124412855.
* GDP-L-fucose + Monofucosyllactoisooctaosylceramide <=> GDP + G00079 (R06086, EC 2.4.1.69). Catalysed by galactoside 2-L-fucosyltransferase 1/2: 124412855.
* GDP-L-fucose + iso-nLc8Cer <=> GDP + Monofucosyllactoisooctaosylceramide (R06089, EC 2.4.1.69). Catalysed by galactoside 2-L-fucosyltransferase 1/2: 124412855.
* GDP-L-fucose + Monofucosyllactoisooctaosylceramide <=> GDP + G00079 (R06090, EC 2.4.1.69). Catalysed by galactoside 2-L-fucosyltransferase 1/2: 124412855.

Name of this pathway: Glycosphingolipid biosynthesis - lacto and neolacto series - Diprion similis
KEGG pathway dsm00601
Class: Metabolism > Glycan biosynthesis and metabolism
